Pathway: Benzoate degradation - Proteus sp. CD3
KEGG pathway prot00362
Organism: Proteus sp. CD3 (Prokaryotes > Bacteria > Enterobacteria > Proteus)
Derived from the reference map by orthology, which does not show that the pathway is active here.
Class: Metabolism > Xenobiotics biodegradation and metabolism

Reactions:
* Cyclohexane-1-carboxylate => trans-4-Hydroxycyclohexanecarboxylate. Cyclohexane-1-carboxylate + 2 Reduced ferredoxin + Oxygen + 2 H+ <=> trans-4-Hydroxycyclohexanecarboxylate + 2 Oxidized ferredoxin + H2O (R13327, EC 1.14.15.40). Catalysed by ferredoxin, 2Fe-2S: BTA34_11030.
* 2-Hydroxymuconate <=> gamma-Oxalocrotonate (R03966, EC 5.3.2.6). Catalysed by 4-oxalocrotonate tautomerase: BTA34_15500.
* 3-Oxoadipyl-CoA => Succinyl-CoA + Acetyl-CoA. Succinyl-CoA + Acetyl-CoA <=> CoA + 3-Oxoadipyl-CoA (R00829, EC 2.3.1.16). Catalysed by acetyl-CoA acyltransferase: fadA (BTA34_00730), BTA34_10695.
* 3-Hydroxypimeloyl-CoA => 3-Oxopimeloyl-CoA. 3-Hydroxypimeloyl-CoA + NAD+ <=> 3-Oxopimeloyl-CoA + NADH + H+ (R05305, EC 1.1.1.35). Catalysed by 3-hydroxyacyl-CoA dehydrogenase / enoyl-CoA hydratase / 3-hydroxybutyryl-CoA epimerase: BTA34_10690; 3-hydroxyacyl-CoA dehydrogenase / enoyl-CoA hydratase / 3-hydroxybutyryl-CoA epimerase / enoyl-CoA isomerase: BTA34_00735.
* 3-Oxopimeloyl-CoA => Glutaryl-CoA. 3-Oxopimeloyl-CoA + CoA <=> Glutaryl-CoA + Acetyl-CoA (R05586, EC 2.3.1.16). Catalysed by acetyl-CoA acyltransferase: fadA, BTA34_10695.
* Crotonoyl-CoA => (S)-3-Hydroxybutanoyl-CoA. (S)-3-Hydroxybutanoyl-CoA <=> Crotonoyl-CoA + H2O (R03026, EC 4.2.1.17). Catalysed by 3-hydroxyacyl-CoA dehydrogenase / enoyl-CoA hydratase / 3-hydroxybutyryl-CoA epimerase: BTA34_10690; 3-hydroxyacyl-CoA dehydrogenase / enoyl-CoA hydratase / 3-hydroxybutyryl-CoA epimerase / enoyl-CoA isomerase: BTA34_00735.
* Acetoacetyl-CoA => Acetyl-CoA. 2 Acetyl-CoA <=> CoA + Acetoacetyl-CoA (R00238, EC 2.3.1.16). Catalysed by acetyl-CoA acyltransferase: fadA, BTA34_10695.
